Pathway: Pinene, camphor and geraniol degradation - Lysobacter enzymogenes M497-1
KEGG pathway lem00907
Organism: Lysobacter enzymogenes M497-1 (Prokaryotes > Bacteria > other Gammaproteobacteria > Lysobacter)
Projected from a reference pathway through KEGG orthologs, so not all of it need apply to this organism.
Class: Metabolism > Metabolism of terpenoids and polyketides

Reactions:
3-Hydroxy-3-(4-methylpent-3-en-1-yl)glutaryl-CoA => 7-Methyl-3-oxo-6-octenoyl-CoA. 3-Hydroxy-3-(4-methylpent-3-en-1-yl)glutaryl-CoA <=> 7-Methyl-3-oxo-6-octenoyl-CoA + Acetate (R08090, EC 4.1.3.4). Catalysed by hydroxymethylglutaryl-CoA lyase: hmgL (LEN_3049).
7-Methyl-3-oxo-6-octenoyl-CoA => 5-Methylhex-4-enoyl-CoA. 7-Methyl-3-oxo-6-octenoyl-CoA + CoA <=> 5-Methylhex-4-enoyl-CoA + Acetyl-CoA (R08091, EC 2.3.1.16). Catalysed by acetyl-CoA acyltransferase: LEN_2116.
(2E)-5-Methylhexa-2,4-dienoyl-CoA => 3-Hydroxy-5-methylhex-4-enoyl-CoA. (2E)-5-Methylhexa-2,4-dienoyl-CoA + H2O <=> 3-Hydroxy-5-methylhex-4-enoyl-CoA (R08093, EC 4.2.1.17). Catalysed by 3-hydroxyacyl-CoA dehydrogenase / enoyl-CoA hydratase / 3-hydroxybutyryl-CoA epimerase: LEN_3265.
3-Hydroxy-5-methylhex-4-enoyl-CoA => 5-Methyl-3-oxo-4-hexenoyl-CoA. 3-Hydroxy-5-methylhex-4-enoyl-CoA + NAD+ <=> 5-Methyl-3-oxo-4-hexenoyl-CoA + NADH + H+ (R08094, EC 1.1.1.35). Catalysed by 3-hydroxyacyl-CoA dehydrogenase / enoyl-CoA hydratase / 3-hydroxybutyryl-CoA epimerase: LEN_3265.
5-Methyl-3-oxo-4-hexenoyl-CoA => 3-Methylcrotonyl-CoA. 5-Methyl-3-oxo-4-hexenoyl-CoA + CoA <=> 3-Methylcrotonyl-CoA + Acetyl-CoA (R08095, EC 2.3.1.16). Catalysed by acetyl-CoA acyltransferase: LEN_2116.
cis-2-Methyl-5-isopropylhexa-2,5-dienoyl-CoA => 3-Hydroxy-2,6-dimethyl-5-methylene-heptanoyl-CoA. cis-2-Methyl-5-isopropylhexa-2,5-dienoyl-CoA + H2O <=> 3-Hydroxy-2,6-dimethyl-5-methylene-heptanoyl-CoA (R06411, EC 4.2.1.17). Catalysed by 3-hydroxyacyl-CoA dehydrogenase / enoyl-CoA hydratase / 3-hydroxybutyryl-CoA epimerase: LEN_3265.
trans-2-Methyl-5-isopropylhexa-2,5-dienoyl-CoA => 3-Hydroxy-2,6-dimethyl-5-methylene-heptanoyl-CoA. trans-2-Methyl-5-isopropylhexa-2,5-dienoyl-CoA + H2O <=> 3-Hydroxy-2,6-dimethyl-5-methylene-heptanoyl-CoA (R06412, EC 4.2.1.17). Catalysed by 3-hydroxyacyl-CoA dehydrogenase / enoyl-CoA hydratase / 3-hydroxybutyryl-CoA epimerase: LEN_3265.
Links (R)-(+)-Citronellal and Citronellate. (R)-(+)-Citronellal + NAD+ + H2O <=> Citronellate + NADH + H+ (R08087, EC 1.2.1.-). Catalysed by citronellol/citronellal dehydrogenase: LEN_4090.
Links (S)-(-)-Citronellal and Citronellate. (S)-(-)-Citronellal + NAD+ + H2O <=> Citronellate + NADH + H+ (R08096, EC 1.2.1.-). Catalysed by citronellol/citronellal dehydrogenase: LEN_4090.
Links beta-Citronellol and (R)-(+)-Citronellal. beta-Citronellol + NAD+ <=> (R)-(+)-Citronellal + NADH + H+ (R10125, EC 1.1.1.-). Catalysed by citronellol/citronellal dehydrogenase: LEN_4090.
Links (-)-Citronellol and (S)-(-)-Citronellal. (-)-Citronellol + NAD+ <=> (S)-(-)-Citronellal + NADH + H+ (R10126, EC 1.1.1.-). Catalysed by citronellol/citronellal dehydrogenase: LEN_4090.
